EMBL GEMs Streptomyces phaeochromogenes NRRL B 1248, a genome-scale metabolic model of Streptomyces phaeochromogenes NRRL B 1248: subsystems with one or two reactions
The model file names no subsystems; reactions are grouped by the subsystem or pathway that their identifiers have in BiGG, VMH, KEGG or MetaCyc, so a group may be only a fragment of its pathway.

Benzoate degradation
- CoA + 3-Oxoadipyl-CoA → Acetyl-CoA + Succinyl-CoA in the cytosol. 3-oxoadipyl-CoA thiolase (EC 2.3.1.174), encoded by WP_055614723.1 or WP_055617256.1.

Pentose and glucuronate interconversions
- 2 H2O + Alpha-L-Arabinan (3 subunits) → 3 L-Arabinose in the extracellular space. Alpha-N-arabinofuranosidase, encoded by WP_055613878.1.

Aminosugars metabolism
- N-Acetyl-D-glucosamine 6-phosphate ⇌ N-Acetyl-D-glucosamine 1-phosphate in the cytosol. Phosphoacetylglucosamine mutase (EC 5.4.2.3), encoded by WP_055614904.1.

Nucleotides
- DAMP + DATP ⇌ 2 DADP in the cytosol. Adenylate kinase (d form), encoded by WP_055614915.1.
- ATP + H+ + Sulfate → Adenosine 5'-phosphosulfate + Diphosphate in the cytosol. Sulfate adenylyltransferase (EC 2.7.7.4), encoded by WP_055616314.1 and OG437_RS38080.

Purine synthesis
- Adenosine + GTP → AMP + GDP + H+ in the cytosol. Adenosine kinase, encoded by OG437_RS14825.
- Adenosine + DGTP → AMP + DGDP + H+ in the cytosol. Adenosine kinase, encoded by OG437_RS14825.

Transport of unknown mechanism
- Acetamide [extracellular space] ⇌ Acetamide [cytosol]. Acetamide transport, extracellular, no gene assigned.

Coenzymes and prosthetic groups
- 5-amino-1-(5-phospho-D-ribosyl)imidazole + H2O → 4-Amino-5-hydroxymethyl-2-methylpyrimidine + Glycolaldehyde + 0.5 O2 + Phosphate in the cytosol. 4 amino 5 hydroxymethyl 2 methylpyrimidine synthetase, encoded by WP_055610303.1.
- Dethiobiotin + 2 Sulfur → Biotin + H+ + Hydrogen sulfide in the cytosol. Biotin synthase (EC 2.8.1.6), encoded by WP_055615895.1.

IMP Biosynthesis
- 5-amino-1-(5-phospho-D-ribosyl)imidazole + CO2 ⇌ 5-amino-1-(5-phospho-D-ribosyl)imidazole-4-carboxylate + H+ in the cytosol. Phosphoribosylaminoimidazole carboxylase (EC 4.1.1.21), encoded by (WP_055611333.1 and WP_055614804.1) or (WP_055614803.1 and WP_055614804.1).

Amino Acid Metabolism
- L-Alanine + H2O + NAD+ → H+ + NADH + Ammonium + Pyruvate in the cytosol. L-alanine dehydrogenase (EC 1.4.1.1), encoded by WP_055613673.1 or WP_055613804.1.
- N2-Acetyl-L-ornithine + L-Glutamate ⇌ N-Acetyl-L-glutamate + Ornithine in the cytosol. Ornithine transacetylase (EC 2.3.1.35), encoded by WP_055611270.1 or WP_055613873.1.

Ubiquinone Biosynthesis
- 2-Demethylmenaquinone 8 + S-Adenosyl-L-methionine + H+ → S-Adenosyl-L-homocysteine + Menaquinol 8 in the cytosol. S-adenosylmethione:2-demthylmenaquinone methyltransferase (menaquinone 8), encoded by OG437_RS21290.

ATP-driven transport
- ATP [cytosol] + H2O [cytosol] + L-Arginine [extracellular space] → ADP [cytosol] + L-Arginine [cytosol] + H+ [cytosol] + Phosphate [cytosol]. L-arginine transport via ABC system (EC 3.6.3.21), encoded by ehuC and WP_055617397.1 and WP_079052724.1.

Urea cycle/amino group metabolism
- L-Arginine + H2O → Ornithine + Urea in the cytosol. Arginase (EC 3.5.3.1), encoded by WP_055617464.1.

Glycine, serine and threonine metabolism
- Betaine aldehyde + H2O + NAD+ → Glycine betaine + 2 H+ + NADH in the cytosol. Betaine-aldehyde dehydrogenase (EC 1.2.1.8), encoded by WP_055611055.1 or WP_055611702.1 or WP_055612985.1.
- Glycine + H+ + Lipoylprotein → CO2 + S Aminomethyldihydrolipoylprotein in the cytosol. Glycine-cleavage complex (EC 1.4.4.2), encoded by WP_055615783.1.

Alternate Carbon and Nitrogen source, Amines and Polyamines Metabolism
- Betaine aldehyde + H2O + NADP+ → Glycine betaine + 2 H+ + NADPH in the cytosol. Betaine-aldehyde dehydrogenase (EC 1.2.1.8), encoded by WP_055611702.1 or WP_055612985.1.
- H2O + Choline sulfate → Choline + H+ + Sulfate in the cytosol. CHOLINE-SULFATASE-RXN (EC 3.1.6.6), encoded by WP_055615768.1.

Transport, ABC system
- ATP [cytosol] + H2O [cytosol] + Choline sulfate [periplasm] → ADP [cytosol] + H+ [cytosol] + Phosphate [cytosol] + Choline sulfate [cytosol]. Choline sulfate ABC transporter, encoded by WP_055616562.1 and WP_055617021.1 and WP_079053489.1.
- ATP [cytosol] + H2O [cytosol] + Urea [periplasm] → ADP [cytosol] + H+ [cytosol] + Phosphate [cytosol] + Urea [cytosol]. Urea transport via ABC system (periplasm), encoded by WP_055610438.1 and urtB and WP_055610440.1 and WP_055610441.1 and WP_055610442.1.

Methanogenesis
- H2O + 2 Ferredoxin (oxidized) 2[4Fe-4S] + Carbon monoxide → CO2 + 2 H+ + 2 Ferredoxin (reduced) 2[4Fe-4S] in the cytosol. CODH2r, encoded by WP_055610329.1 and WP_055610330.1 and OG437_RS03925.

Folate biosynthesis
- Dihydroneopterin → Glycolaldehyde + 2 Amino 4 hydroxy 6 hydroxymethyl 7 8 dihydropteridine in the cytosol. Dihydroneopterin aldolase, encoded by WP_055610777.1.

UTP/CTP de novo Synthesis
- (S)-Dihydroorotate + Menaquinone 6 ⇌ Orotate + Menaquinol 6 in the cytosol. DHORD3 (EC 1.3.3.1), encoded by WP_055613856.1.

Phenylacetyl-CoA pathway
- CoA + 2 H2O + 1,2-Dihydroxy-1,2-dihydrophenylacetyl-CoA → (3S)-3-Hydroxyadipyl-CoA + Acetyl-CoA + H+ + H2 in the cytosol. 1,2-Dihydroxy-1,2-dihydrophenylacetyl-CoA Hydratase/Isomerase/Ketothiolase complex, encoded by (WP_055612025.1 and WP_055614723.1 and WP_063997377.1) or (WP_055614723.1 and OG437_RS40735 and WP_063997377.1).

Pyrimidine catabolism
- 5,6-dihydrouracil + H2O → H+ + N-Carbamoyl-beta-alanine in the cytosol. Dihydropyrimidinase (5,6-dihydrouracil) (EC 3.5.2.2), encoded by WP_055612729.1.
- 2 H+ + H2O + N-Carbamoyl-beta-alanine → Beta-Alanine + CO2 + Ammonium in the cytosol. B-ureidopropionase (EC 3.5.1.6), encoded by WP_079053318.1.

Riboflavin metabolism
- GTP + 3 H2O → Formate + 2 H+ + Diphosphate + 2 5 Diamino 6 hydroxy 4 5 phosphoribosylamino pyrimidine in the cytosol. GTP cyclohydrolase II, encoded by OG437_RS26405 or WP_055615728.1.
- H+ + H2O + 2 5 Diamino 6 hydroxy 4 5 phosphoribosylamino pyrimidine → 5-Amino-6-(5'-phosphoribosylamino)uracil + Ammonium in the cytosol. Diaminohydroxyphosphoribosylaminopyrimidine deaminase, no gene assigned.

Cellulose Metabolism
- 124 H2O + Celluose (n=500 repeating units, beta-1,4 glc) → 125 Cellulose (n=4 repeating units) in the extracellular space. Endoglucanase (beta-1,4 glc) (extracellular), encoded by WP_055618539.1.

Methane metabolism
- Formate + NAD+ → CO2 + NADH in the cytosol. Formate dehydrogenase (EC 1.2.1.2), encoded by WP_055613659.1 or (WP_055615836.1 and WP_055616764.1).

Wood Ljungadhl Pathway
- CO2 + H+ + Ferredoxin (reduced form 4:2) → Formate + Ferredoxin (oxidized form 4:2) in the cytosol. Formate Dehydrogenase(Ferredoxin dependent), encoded by WP_055616767.1.

Respiratory chain
- NADP+ + Reduced ferredoxin ⇌ H+ + NADPH + Oxidized ferredoxin in the cytosol. FRDO (EC 1.18.1.2), encoded by WP_055612671.1 and OG437_RS21070.

One carbon pool by folate
- 5,6,7,8-Tetrahydrofolate + S Aminomethyldihydrolipoylprotein → 5,10-Methylenetetrahydrofolate + Ammonium + Dihydrolipolprotein in the cytosol. Glycine cleavage complex (EC 2.1.2.10), encoded by WP_055614843.1 or (WP_055614843.1 and WP_055614844.1).

Putative Transporters
- D-Glucarate [extracellular space] + H+ [extracellular space] ⇌ D-Glucarate [cytosol] + H+ [cytosol]. D-glucarate transport via proton symport, reversible, encoded by WP_055612477.1 or WP_055613029.1.

Calvin cycle/Pentose phosphate pathway
- (R)-S-Lactoylglutathione ⇌ Reduced glutathione + Methylglyoxal in the cytosol. Glyoxalase I; Ni-dependent (EC 4.4.1.5), encoded by WP_055611662.1.

Glutathione metabolism
- 2 Reduced glutathione + Hydrogen peroxide → Oxidized glutathione + 2 H2O in the cytosol. Glutathione peridoxase (EC 1.11.1.9), encoded by OG437_RS28510.
- ATP + 2 H2O + 5-Oxoproline → ADP + L-Glutamate + H+ + Phosphate in the cytosol. 5-Oxoproline amidohydrolase (ATP-hydrolysing) (ir) (EC 3.5.2.9), encoded by WP_079053081.1.

Terpenoid backbone biosynthesis
- Hydroxymethylglutaryl CoA → Acetoacetate + Acetyl-CoA in the cytosol. Hydroxymethylglutaryl-CoA lyase (EC 4.1.3.4), encoded by WP_055612246.1.

ICIT transport
- H+ [extracellular space] + Isocitrate [extracellular space] ⇌ H+ [cytosol] + Isocitrate [cytosol]. Isocitrate transport inout via proton symport, encoded by WP_055611185.1.

Fatty acid elongation
- Acetyl-CoA + 20 H+ + 7 Malonyl-CoA + 14 NADPH → 7 CO2 + 8 CoA + 6 H2O + Hexadecanoate (n-C16:0) + 14 NADP+ in the cytosol. B-ketoacyl synthetase (palmitate, n-C16:0) (EC 2.3.1.85), encoded by WP_055611751.1 and WP_055612408.1.

Channel-type facilitator
- Potassium [cytosol] + H+ [extracellular space] → H+ [cytosol] + Potassium [extracellular space]. Potassium transport out via proton antiport, encoded by WP_079053140.1.
- Nitrite [cytosol] → Nitrite [extracellular space]. Nitrite transport, extracellular, encoded by WP_055616200.1.

Laminarine Metabolism
- H2O + Laminaribiose → 2 D-Glucose in the cytosol. Laminaribiase, encoded by WP_055610253.1 or WP_055611748.1.
- 14 H2O + Laminarin (n=30 repeat units, beta -1,3 glc) → 15 Laminaribiose in the extracellular space. Laminarinase (extracellular), encoded by WP_055617308.1.

Photosynthesis
- H+ + NADPH + 0.5 O2 → H2O + NADP+ in the cytosol. Mehler reaction (EC 1.6.3.2), encoded by WP_055614495.1.

Inositol phosphate metabolism
- D-Glucose 6-phosphate → 1D-myo-Inositol 1-phosphate in the cytosol. Myo Inositol 1 phosphate synthase (EC 5.5.1.4), encoded by WP_055610611.1 or WP_055610656.1 or WP_055616781.1.

1 2 Propanediol Catabolism
- CoA + NAD+ + Propanal ⇌ H+ + NADH + Propanoyl-CoA in the cytosol. Methylmalonate-semialdehyde dehydrogenase (propanol) (EC 1.2.1.87), encoded by mmsA.

Inositol Metabolism
- CoA + Malonate semialdehyde + NAD+ → Acetyl-CoA + CO2 + NADH in the cytosol. Methylmalonate-semialdehyde dehydrogenase (malonic semialdehyde) (EC 1.2.1.27), encoded by OG437_RS09190 or mmsA.

Sugar Metabolism
- Maltoheptaose → Maltooligosyltrehalose in the cytosol. MOTS, encoded by WP_055616089.1.
- H2O + Maltooligosyltrehalose → Maltopentaose + Trehalose in the cytosol. MOTH, encoded by WP_055616085.1.

Energy Metabolism
- 3 H+ [cytosol] + NADH [cytosol] + Ubiquinone [cytosol] → NAD+ [cytosol] + 2 H+ [extracellular space] + Ubiquinol [cytosol]. NADH dehydrogenase, encoded by WP_055616766.1.
- FADH2 + Ubiquinone → FAD + Ubiquinol in the cytosol. Succinate dehydrogenase cytochrome b, encoded by WP_055610416.1.

Nicotinate and nicotinamide metabolism
- H+ + Nicotinate + 5-Phospho-alpha-D-ribose 1-diphosphate → Nicotinate D-ribonucleotide + Diphosphate in the cytosol. NAPRTase (EC 2.4.2.11), encoded by OG437_RS19570.

Other
- H+ + Ammonia ⇌ Ammonium in the cytosol. Ammomnium proton dissociation, spontaneous (no gene).

NAD Metabolism
- H2O + NMN → Phosphate + N Ribosylnicotinamide C11H15N2O5 in the cytosol. Nicotinamide ribonucleotide phosphohydrolase (EC 3.1.3.5), no gene assigned.

Biomass and maintenance functions
- ATP + H2O → ADP + H+ + Phosphate in the cytosol. Nucleoside-triphosphatase (ATP) (EC 3.6.4.9), encoded by WP_055612174.1 or rsgA or arc or WP_055618830.1.
- ATP + H2O → ADP + H+ + Phosphate in the cytosol. ATP maintenance requirement (EC 3.6.1.15, 3.6.1.3, 3.6.1.5), spontaneous (no gene).

Gluconeogenesis
- H+ + Pyruvate + Lipoamide → CO2 + S-Acetyldihydrolipoamide in the cytosol. Pyruvate dehydrogenase (lipoamide) (EC 1.2.4.1), encoded by pdhA and OG437_RS48860.
- CoA + S-Acetyldihydrolipoamide ⇌ Acetyl-CoA + Dihydrolipoamide in the cytosol. Pyruvate dehydrogenase (dihydrolipoamide) reversible (EC 2.3.1.12), encoded by WP_055613045.1.

Phenylalanine metabolism
- H2 + O2 + Phenylacetyl-CoA → 1,2-Dihydroxy-1,2-dihydrophenylacetyl-CoA in the cytosol. Phenylacetyl-CoA oxygenase/reductase, encoded by WP_055614108.1 and WP_055614109.1 and WP_055614110.1 and WP_055614111.1 and paaA.

Respiration
- ATP + Diphosphate → ADP + Inorganic triphosphate in the cytosol. Polyphosphate kinase, encoded by WP_055611079.1 or WP_055614689.1.
- ATP + Phosphate → ADP + Diphosphate in the cytosol. Polyphosphate kinase, encoded by WP_055611079.1.

CoA Biosynthesis
- D-4'-Phosphopantothenate + ATP + L-Cysteine → N-((R)-4-Phosphopantothenoyl)-L-cysteine + AMP + H+ + Diphosphate in the cytosol. 4'-Phosphopantothenate:L-cysteine ligase (EC 6.3.2.5), encoded by WP_055613854.1.

Vitamin B6 metabolism
- O2 + Pyridoxine → Hydrogen peroxide + Pyridoxal in the cytosol. Pyridoxine oxidase (EC 1.4.3.5), encoded by pdxH or WP_055617754.1.

Pyridoxine Metabolism
- 2 Hydrogen peroxide + Pyridoxamine → 2 H2O + Ammonium + 0.5 O2 + Pyridoxal in the cytosol. Pyridoxal oxidase (EC 1.4.3.5), encoded by pdxH or WP_055617754.1.

Raffinose Metabolism
- H2O + Raffinose → D-Fructose + Melibiose in the cytosol. Raffinose hydrolyzing enzyme (EC 3.2.1.26), encoded by WP_055614558.1.

Alternate Carbon source
- H2O + Raffinose → D-Fructose + Melibiose in the periplasm. Raffinose hydrolase (EC 3.2.1.26), encoded by WP_055614558.1.

Secondary transporters
- H+ [extracellular space] + D-Sorbitol [extracellular space] → H+ [cytosol] + D-Sorbitol [cytosol]. D sorbitol transport in via proton symport, no gene assigned.

Cofactor Metabolism
- Isochorismate + Succinic semialdehyde → 2-Succinyl-6-hydroxy-2,4-cyclohexadiene-1-carboxylate + Pyruvate in the cytosol. SHCHCS, no gene assigned.

Glycogen and sucrose metabolism
- D-Fructose 6-phosphate + UDPglucose → H+ + Sucrose 6-phosphate + UDP in the cytosol. Sucrose phosphate synthase (EC 2.4.1.14), no gene assigned.

Alanine, aspartate and glutamate metabolism
- Pyruvate + L-Serine ⇌ L-Alanine + Hydroxypyruvate in the cytosol. Serine-pyruvate aminotransferase (EC 2.6.1.51), encoded by WP_055617391.1.

Oxidoreduction of electron transfer metabolites
- H+ + NADPH + Succinyl-CoA ⇌ CoA + NADP+ + Succinic semialdehyde in the cytosol. Succinyl-coA reductase (NADPH) (EC 1.2.1.76), encoded by WP_055616977.1.

Cofactor and Prosthetic Group Metabolism
- Hydrogen peroxide + Reduced thioredoxin → 2 H2O + Oxidized thioredoxin in the cytosol. Hydrogen peroxide reductase (thioredoxin) (EC 1.11.1.16), encoded by (trxA and bcp) or (bcp and WP_055616075.1).

Tryptophan metabolism
- 2-Oxoglutarate + L-Tryptophan ⇌ L-Glutamate + Indolepyruvate in the cytosol. Tryptophan transaminase (EC 2.6.1.27), encoded by WP_055613562.1 or WP_055615365.1 or WP_079052728.1 or WP_079053346.1.

UREA CYCLE
- 2 H+ + H2O + Urea → CO2 + 2 Ammonium in the cytosol. Urease (EC 3.5.1.5), encoded by WP_055611012.1 and WP_055614091.1 and OG437_RS08780.